Dimethylallyl diphosphate biosynthesis in Pontibacter arcticus

Class: Isoprenoid biosynthesis. Proteins placed by automatic annotation (unreviewed entries).

Sub-pathway: dimethylallyl diphosphate from (2E)-4-hydroxy-3-methylbutenyl diphosphate
Step 1 of 1: 4-hydroxy-3-methylbut-2-enyl diphosphate reductase (EC 1.17.7.4). Genes: ispH (DP923_10255, A0A364RE71)
  dimethylallyl diphosphate + 2 oxidized [2Fe-2S]-[ferredoxin] + H2O = (2E)-4-hydroxy-3-methylbut-2-enyl diphosphate + 2 reduced [2Fe-2S]-[ferredoxin] + 2 H(+) [RHEA:24825]
  isopentenyl diphosphate + 2 oxidized [2Fe-2S]-[ferredoxin] + H2O = (2E)-4-hydroxy-3-methylbut-2-enyl diphosphate + 2 reduced [2Fe-2S]-[ferredoxin] + 2 H(+) [RHEA:24488]

Not placed at a step:
Other members. Genes: DP923_01265 (A0A364RJL6)
